Protein homeostasis > ubiquitin-proteasome system > ubiquitin-fold protein conjugation > Cullin-based ubiquitylation complexes > CUL4-DDB1 E3 ubiquitin ligase complexes > substrate adaptor activities > substrate adaptor (ASG2)
Carpinus fangiana, MapMan bin assignment (PLAZA 5.0)

Identifier: 19.2.2.8.3.4.3
Parent bin: Protein homeostasis > ubiquitin-proteasome system > ubiquitin-fold protein conjugation > Cullin-based ubiquitylation complexes > CUL4-DDB1 E3 ubiquitin ligase complexes > substrate adaptor activities

Genes assigned to this bin (1):
- Cfa013702
